# ABC transporters - Sphingobium wenxiniae
KEGG pathway sbd02010
Organism: Sphingobium wenxiniae (Prokaryotes > Bacteria > Alphaproteobacteria > Sphingobium)
The steps and any description are KEGG's general ones. This genome's genes are matched to them by orthology.
Class: Environmental Information Processing > Membrane transport

Interactions and regulation (reference wiring, genes placed by orthology):
  Orthophosphate is linked to the complex of ATN00_08360 [pstB] + ATN00_08365 [pstA] + ATN00_08370 [pstC] + ATN00_08375 [pstS] (relation type not given).
  Capsular polysaccharide is linked to the complex of ATN00_19495 [kpsM] + ATN00_19490 [kpsE] (relation type not given).
  Molybdate is linked to the complex of ATN00_19415 [modC] + ATN00_19410 [modB] + ATN00_19400 [modA] (relation type not given).
  Lipoprotein is linked to the complex of ATN00_12965 [lolD] + ATN00_12960 [lolC_E_F] (relation type not given).
  Heme is linked to ATN00_12920 [ccmC] (relation type not given).
  Phospholipid is linked to the complex of ATN00_03725 [mlaF] + ATN00_03720 [mlaE] + ATN00_03730 [mlaD] (relation type not given).

Genes:
  ATN00_19400: molybdenum ABC transporter substrate-binding protein [K02020]
  ATN00_19410: molybdenum ABC transporter permease [K02018]
  ATN00_19415: molybdenum ABC transporter ATP-binding protein [K02017; EC 7.3.2.5]
  ATN00_03730: mammalian cell entry protein [K02067]
  ATN00_03720: ABC transporter permease [K02066]
  ATN00_03725: ABC transporter ATP-binding protein [K02065]
  ATN00_08375: phosphate ABC transporter substrate-binding protein [K02040]
  ATN00_08370: phosphate ABC transporter permease [K02037]
  ATN00_08365: phosphate ABC transporter permease [K02038]
  ATN00_08360: phosphate ABC transporter ATP-binding protein [K02036; EC 7.3.2.1]
  ATN00_19490: hypothetical protein [K10107]
  ATN00_19495: sugar ABC transporter permease [K09688]
  ATN00_12960: ABC transporter substrate-binding protein [K09808]
  ATN00_12965: ABC transporter [K09810; EC 7.6.2.-]
  ATN00_12920: heme ABC transporter permease [K02195]
  ATN00_09575: cytochrome
